A KEGG organism pathway
Organism: Anoxybacillus dikiliensis (Prokaryotes > Bacteria > Bacilli > Anoxybacillus)
Projected from a reference pathway through KEGG orthologs, so not all of it need apply to this organism.
Only part of this genome's gene assignments is listed here.

Reactions
- 7-Carboxy-7-carbaguanine => 7-Cyano-7-carbaguanine. 2 ATP + Ammonia + 7-Carboxy-7-carbaguanine <=> 2 AMP + 2 Diphosphate + 7-Cyano-7-carbaguanine (R09978, EC 6.3.4.20). Catalysed by 7-cyano-7-deazaguanine synthase: queC (ACPF7I_04345).
- 7-Cyano-7-carbaguanine => 7-Aminomethyl-7-carbaguanine. 7-Aminomethyl-7-carbaguanine + 2 NADP+ <=> 7-Cyano-7-carbaguanine + 2 NADPH + 2 H+ (R07605, EC 1.7.1.13). Catalysed by 7-cyano-7-deazaguanine reductase: queF (ACPF7I_04360).
- Chorismate => 4-Amino-4-deoxychorismate. Chorismate + 2 L-Glutamine + H2O <=> 4-Amino-4-deoxychorismate + 2 L-Glutamate + Ammonia (R12939, EC 2.6.1.123). Catalysed by 4-amino-4-deoxychorismate synthase (2-amino-4-deoxychorismate-forming) component II: pabA (ACPF7I_00405).

The pathway described above: Folate biosynthesis - Anoxybacillus dikiliensis
KEGG pathway anox00790
Class: Metabolism > Metabolism of cofactors and vitamins

Modules complete in this genome
- PreQ1 biosynthesis, GTP => 7-Aminomethyl-7-deazaguanine (M00988)
